Pentose phosphate pathway in Halobellus salinus

Class: Carbohydrate degradation. Proteins placed by automatic annotation (unreviewed entries).

Sub-pathway: D-ribose 5-phosphate from D-ribulose 5-phosphate (non-oxidative stage)
Step 1 of 1: ribose-5-phosphate isomerase (EC 5.3.1.6). Genes: rpiA (GCM10008995_14170, A0A830E9Y5)
  aldehydo-D-ribose 5-phosphate = D-ribulose 5-phosphate [RHEA:14657]

Not placed at a step:
Member: phosphogluconate dehydrogenase (NAD(+)-dependent, decarboxylating) (EC 1.1.1.343). Genes: GCM10008995_03770 (A0A830E6F6)
  6-phospho-D-gluconate + NAD(+) = D-ribulose 5-phosphate + CO2 + NADH [RHEA:33023]
